Cellular respiration > oxidative phosphorylation > NADH dehydrogenase complex > non-core modules > beta subcomplex > component NDUFB10
Brassica napus, MapMan bin assignment (PLAZA 5.0)

Identifier: 2.4.1.4.2.8
Parent bin: Cellular respiration > oxidative phosphorylation > NADH dehydrogenase complex > non-core modules > beta subcomplex

Genes assigned to this bin (6):
- C01p45770
- C05p47340
- A01p35940
- A05p31210
- A03p40660
- C03p49450
